Gemmobacter-aquarius (paromita98/RECONSTRUCTION-OF-GENOME-SCALE-METABOLIC-MODEL): taurine biosynthesis II
Organism: Paragemmobacter aquarius
3 reactions and 2 genes.

reaction | equation | compartment | EC | gene rule | PMID
rxn02398_c0: N,N-dimethylaniline,NADPH:oxygen oxidoreductase(N-oxide-forming) | H+ + O2 + NADPH + N,N-Dimethylaniline <-> H2O + NADP + N,N-Dimethylaniline N-oxide | cytosol | 1.14.13.8, 1.13.12.11 | NZ_CP028918_1_2315122_2313920 | -
rxn03899_c0: N,N,N-trimethylamine,NADPH:oxygen oxidoreductase (N-oxide-forming) | O2 + NADH + (CH3)3N -> H2O + NAD + (CH3)3NO | cytosol | 1.14.13.148 | NZ_CP028918_1_1408980_1410302 or NZ_CP028918_1_2315122_2313920 | -
rxn11794_c0: tamoxifen,NADPH:oxygen oxidoreductase (N-oxide-forming) | O2 + NADPH + Tamoxifen <-> H2O + NADP + Tamoxifen N-oxide | cytosol | 1.14.13.8, 1.13.12.11 | NZ_CP028918_1_2315122_2313920 | -